Astrocytic Glutamate-Glutamine Uptake And Metabolism

Organism: Gallus gallus
Source: Reactome R-GGA-210455

Inferred computationally, by protein orthology, from the curated human pathway; names of forms and residue numbers follow that pathway's proteins.

Parent pathway: Neurotransmitter uptake and metabolism In glial cells

Steps in order:

1. glutamate uptake by astrocytes
L-Glu [extracellular region] → L-Glu [cytosol]
Catalysed by: Astrocytic EAATs [plasma membrane], amino acid transmembrane transporter activity
Where:
  L-Glu = L-glutamate(1-)
  Astrocytic EAATs = any of SLC1A3, SLC1A2
PMID: 14730707
Followed by: step 2

2. glutamate + NH4+ + ATP => glutamine + ADP + orthophosphate [GLUL]
L-Glu + ATP + NH4+ → ADP + L-Gln + H+ + Pi
Location: cytosol
Catalysed by: GLUL decamer, glutamine synthetase activity (EC 6.3.1.2)
Where:
  L-Gln = L-glutamine zwitterion
  GLUL decamer = complex of 10 GLUL
PMID: 18005987, 16267323
Followed by: step 3
Leads on, in another pathway, to: glutamine + pyruvate => 2-oxoglutaramate + alanine (in Glutamate and glutamine metabolism)

3. Glutamine transport from astrocytes
L-Gln [cytosol] → L-Gln [extracellular region]
Catalysed by: SLC38A1 [plasma membrane], L-amino acid transmembrane transporter activity
PMID: 16516348
Leads on, in another pathway, to: glutamine + H2O => glutamate + NH4+ (GLS) (in TP53 Regulates Metabolic Genes)

Members (4): GLUL, SLC1A2, SLC1A3, SLC38A1